A KEGG organism pathway
Organism: Puccinia triticina (wheat leaf rust) (Eukaryotes > Fungi > Basidiomycetes > Pucciniomycetes)
The steps and any description are KEGG's general ones. This genome's genes are matched to them by orthology.

## Interactions and regulation (reference wiring, genes placed by orthology)
PtA15_15A289 [NCBP1] binds PtA15_10A583 [NCBP2] and PtA15_17A60 [UPF1].
PtA15_9A46 [CLP1] binds PtA15_4A440 [PCF11]/PtA15_5A901 [PCF11].
The complex of PtA15_10A453 [CPSF3] + PtA15_1A285 [CPSF2] + PtA15_4A584 [CPSF1] + PtA15_3A899 [CPSF4] binds the complex of PtA15_7A65 [PFS2] + PtA15_1A996 [WDR82] + PtA15_4A128 [MPE1] + PtA15_2A897 [PPP1C]/PtA15_4A336 [PPP1C] + PtA15_18A87 [SSU72].
PtA15_2A38 [SYMPK] binds the complex of PtA15_9A85 [CSTF2] + PtA15_5A543 [CSTF3].
PtA15_2A636 [MSI] binds PtA15_17A170 [PABPC].
PtA15_10A714 [ETF1] binds the complex of PtA15_17A60 [UPF1] + PtA15_1A256 [UPF2].
The complex of PtA15_17A60 [UPF1] + PtA15_1A256 [UPF2] binds PtA15_18A276 [ERF3].
PtA15_18A276 [ERF3] binds PtA15_17A170 [PABPC].

## Genes
PtA15_15A289: uncharacterized protein [K12882]
PtA15_10A583: uncharacterized protein [K12883]
PtA15_6A125: uncharacterized protein [K12876]
PtA15_11A476: uncharacterized protein [K12877]
PtA15_4A5: uncharacterized protein [K13025; EC 5.6.2.7]
PtA15_6A798: uncharacterized protein [K14324]
PtA15_2A854: uncharacterized protein [K14325]
PtA15_10A76: uncharacterized protein [K12881]
PtA15_8A423: uncharacterized protein [K18655; EC 5.6.2.7]
PtA15_17A399: uncharacterized protein [K18723]
PtA15_4A508: uncharacterized protein [K14284]
PtA15_10A301: uncharacterized protein [K12812; EC 5.6.2.7]
PtA15_8A452: uncharacterized protein [K14294]
PtA15_13A199: uncharacterized protein [K13171]
PtA15_15A99: uncharacterized protein [K13171]
PtA15_3A501: uncharacterized protein [K00565; EC 2.1.1.56]
PtA15_7A62: uncharacterized protein [K14396]
PtA15_3A415: uncharacterized protein [K14397]
PtA15_5A68: uncharacterized protein [K14376; EC 2.7.7.19]
PtA15_6A470: uncharacterized protein [K14376; EC 2.7.7.19]
PtA15_9A46: uncharacterized protein [K14399; EC 2.7.1.78]
PtA15_4A440: uncharacterized protein [K14400]
PtA15_5A901: uncharacterized protein [K14400]
PtA15_4A584: uncharacterized protein [K14401]
PtA15_1A285: uncharacterized protein [K14402]
PtA15_10A453: uncharacterized protein [K14403; EC 3.1.27.-]
PtA15_3A899: uncharacterized protein [K14404]
PtA15_4A128: uncharacterized protein [K15541]
PtA15_7A65: uncharacterized protein [K15542]
PtA15_1A996: uncharacterized protein [K14962]
PtA15_2A897: uncharacterized protein [K06269; EC 3.1.3.16]
PtA15_4A336: uncharacterized protein [K06269; EC 3.1.3.16]
PtA15_18A87: uncharacterized protein [K15544; EC 3.1.3.16]
PtA15_9A85: uncharacterized protein [K14407]
PtA15_5A543: uncharacterized protein [K14408]
PtA15_2A38: uncharacterized protein [K06100]
PtA15_2A636: uncharacterized protein [K14411]
PtA15_17A170: uncharacterized protein [K13126]
PtA15_10A714: uncharacterized protein [K03265]
PtA15_18A276: uncharacterized protein [K03267]
PtA15_17A60: uncharacterized protein [K14326; EC 5.6.2.5, 5.6.2.3]
PtA15_1A256: uncharacterized protein [K14327]
PtA15_15A282: uncharacterized protein [K04382; EC 3.1.3.16]
PtA15_3A825: uncharacterized protein [K03456]
PtA15_3A499: uncharacterized protein [K04354]
PtA15_16A158: uncharacterized protein [K06965]

Name of this pathway: mRNA surveillance pathway - Puccinia triticina (wheat leaf rust)
KEGG pathway ptrc03015
Class: Genetic Information Processing > Translation
